KDO(2)-lipid A biosynthesis in Xanthomonas hyacinthi

Class: Glycolipid biosynthesis. Proteins placed by automatic annotation (unreviewed entries).

Sub-pathway: KDO(2)-lipid A from CMP-3-deoxy-D-manno-octulosonate and lipid IV(A)
Step 3 of 4: Kdo2-lipid IVA acyltransferase (EC 2.3.1.241). Genes: lpxL (XhyaCFBP1156_04515, A0A2S7EZP4)
  an alpha-Kdo-(2->4)-alpha-Kdo-(2->6)-lipid IVA + a fatty acyl-[ACP] = an alpha-Kdo-(2->4)-alpha-Kdo-(2->6)-(acyl)-lipid IVA + holo-[ACP] [RHEA:69396]

Not placed at a step:
Other members. Genes: acpP (XhyaCFBP1156_15570, A0A2S7ET96)
